# Glycerophospholipid metabolism - Aspergillus fischeri
KEGG pathway nfi00564
Organism: Aspergillus fischeri (Eukaryotes > Fungi > Ascomycetes > Eurotiomycetes)
Derived from the reference map by orthology, which does not show that the pathway is active here.
Class: Metabolism > Lipid metabolism

Reactions:
* Phosphatidate => 1,2-Diacyl-sn-glycerol. Phosphatidate + H2O <=> 1,2-Diacyl-sn-glycerol + Orthophosphate (R02239, EC 3.1.3.4). Catalysed by phosphatidate phosphatase LPIN: NFIA_010810; diacylglycerol diphosphate phosphatase / phosphatidate phosphatase: NFIA_055800, NFIA_107200.
* 1,2-Diacyl-sn-glycerol => Phosphatidate. CTP + 1,2-Diacyl-sn-glycerol <=> CDP + Phosphatidate (R09944, EC 2.7.1.174). Catalysed by diacylglycerol kinase (CTP): NFIA_064080.
* Phosphatidylcholine => Choline phosphate + 1,2-Diacyl-sn-glycerol. Phosphatidylcholine + H2O <=> 1,2-Diacyl-sn-glycerol + Choline phosphate (R01312, EC 3.1.4.3). Catalysed by phospholipase C: NFIA_002510.
* Phosphatidylcholine => 1-Acyl-sn-glycero-3-phosphocholine. Phosphatidylcholine + H2O <=> 1-Acyl-sn-glycero-3-phosphocholine + Fatty acid (R01315, EC 3.1.1.4). Catalysed by TAG lipase / steryl ester hydrolase / phospholipase A2 / LPA acyltransferase: NFIA_107730.
* 1-Acyl-sn-glycero-3-phosphocholine => Phosphatidylcholine. Acyl-CoA + 1-Acyl-sn-glycero-3-phosphocholine <=> CoA + Phosphatidylcholine (R01318, EC 2.3.1.23). Catalysed by lysophospholipid acyltransferase: NFIA_051420.
* sn-Glycerol 3-phosphate <=> Glycerone phosphate. sn-Glycerol 3-phosphate + NAD+ <=> Glycerone phosphate + NADH + H+ (R00842, EC 1.1.1.8). Catalysed by glycerol-3-phosphate dehydrogenase (NAD+): NFIA_022500, NFIA_083910.
* Acylglycerone phosphate => 1-Acyl-sn-glycerol 3-phosphate. 1-Acyl-sn-glycerol 3-phosphate + NADP+ <=> Acylglycerone phosphate + NADPH + H+ (R02756, EC 1.1.1.101). Catalysed by 1-acylglycerone phosphate reductase: NFIA_028830, NFIA_049790.
* 1-Acyl-sn-glycerol 3-phosphate => Phosphatidate. Phosphatidate + CoA <=> 1-Acyl-sn-glycerol 3-phosphate + Acyl-CoA (R02241, EC 2.3.1.51). Catalysed by lysophosphatidate acyltransferase: NFIA_084220; lysophospholipid acyltransferase: NFIA_051420; TAG lipase / steryl ester hydrolase / phospholipase A2 / LPA acyltransferase: NFIA_107730; 1-acylglycerol-3-phosphate O-acyltransferase: NFIA_089380.
* sn-Glycerol 3-phosphate <=> Glycerone phosphate. sn-Glycerol 3-phosphate + FAD <=> Glycerone phosphate + FADH2 (R00848, EC 1.1.5.3). Catalysed by glycerol-3-phosphate dehydrogenase: NFIA_016910.
* sn-Glycerol 3-phosphate => 1-Acyl-sn-glycerol 3-phosphate. sn-Glycerol 3-phosphate + Acyl-CoA <=> 1-Acyl-sn-glycerol 3-phosphate + CoA (R00851, EC 2.3.1.15). Catalysed by glycerol-3-phosphate O-acyltransferase / dihydroxyacetone phosphate acyltransferase: NFIA_104820.
* Phosphatidylethanolamine => Ethanolamine phosphate + 1,2-Diacyl-sn-glycerol. Phosphatidylethanolamine + H2O <=> 1,2-Diacyl-sn-glycerol + Ethanolamine phosphate (R02052, EC 3.1.4.3). Catalysed by phospholipase C: NFIA_002510.
* Phosphatidylethanolamine => 1-Acyl-sn-glycero-3-phosphoethanolamine. Phosphatidylethanolamine + H2O <=> 1-Acyl-sn-glycero-3-phosphoethanolamine + Fatty acid (R02053, EC 3.1.1.4). Catalysed by TAG lipase / steryl ester hydrolase / phospholipase A2 / LPA acyltransferase: NFIA_107730.
* 1-Acyl-sn-glycero-3-phosphoethanolamine => Phosphatidylethanolamine. Phosphatidylethanolamine + CoA <=> 1-Acyl-sn-glycero-3-phosphoethanolamine + Acyl-CoA (R04480, EC 2.3.1.23). Catalysed by lysophospholipid acyltransferase: NFIA_051420.
* Phosphatidylglycerol => 1,2-Diacyl-sn-glycerol + 1,2-Diacyl-sn-glycerol. Phosphatidylglycerol + H2O <=> 1,2-Diacyl-sn-glycerol + sn-Glycerol 3-phosphate (R02027, EC 3.1.4.3). Catalysed by phospholipase C: NFIA_002510.
* 1-Acylglycerophosphoinositol => 1-Phosphatidyl-D-myo-inositol. Acyl-CoA + 1-Acylglycerophosphoinositol <=> CoA + 1-Phosphatidyl-D-myo-inositol (R09034, EC 2.3.1.-). Catalysed by lysophospholipid acyltransferase: NFIA_051420.
* 1-Acyl-sn-glycero-3-phosphoserine => Phosphatidylserine. Acyl-CoA + 1-Acyl-sn-glycero-3-phosphoserine <=> CoA + Phosphatidylserine (R09035, EC 2.3.1.-). Catalysed by lysophospholipid acyltransferase: NFIA_051420.
* 1-Acyl-sn-glycero-3-phosphoglycerol => Phosphatidylglycerol. Acyl-CoA + 1-Acyl-sn-glycero-3-phosphoglycerol <=> CoA + Phosphatidylglycerol (R09036, EC 2.3.1.-). Catalysed by lysophospholipid acyltransferase: NFIA_051420.

Modules complete in this genome:
* Phosphatidylcholine (PC) biosynthesis, PE => PC (M00091)
* Phosphatidylethanolamine (PE) biosynthesis, ethanolamine => PE (M00092)
* Phosphatidylethanolamine (PE) biosynthesis, PA => PS => PE (M00093)
